Pathway: O-Antigen nucleotide sugar biosynthesis - Jatrophihabitans telluris
KEGG pathway jtl00541
Organism: Jatrophihabitans telluris (Prokaryotes > Bacteria > Actinomycetota > Jatrophihabitans)
Genes are placed on KEGG's reference pathway by orthology. The organism may not use every step.
Class: Metabolism > Glycan biosynthesis and metabolism

The O-antigen is a repetitive glycan polymer with a repeat unit of two to six sugar residues, and comprises the outermost and immunogenic domain of the lipopolysaccharide (map00540). Most of the sugar residues are derived from nucleotide sugars and the genes for their biosynthesis seem to be well conserved among Gram-negative bacterial species. They include UDP-sugars synthesized from Glc-1P via UDP-Glc or from GlcNAc-1P via UDP-GlcNAc, GDP-sugars synthesized from Fru-6P via GDP-Man, and dTDP-sugars and CDP-sugars synthesized from Glc-1P via dTDP-Glc and CDP-Glc, respectively. CMP-sugars are also synthesized from UDP-GlcNAc. The O-antigen nucleotide sugar biosynthesis genes often form gene clusters with glycosyltransferase genes and other processing genes such as for translocation and polymerization.

dTDP-L-Rha biosynthesis, Glc-1P => dTDP-L-Rha (module M00793, complete in this genome)
1. D-Glucose 1-phosphate => dTDP-glucose. dTTP + D-Glucose 1-phosphate <=> Diphosphate + dTDP-glucose (R02328, EC 2.7.7.24). Catalysed by glucose-1-phosphate thymidylyltransferase: rfbA (M6D93_17375).
2. dTDP-glucose => dTDP-4-oxo-6-deoxy-D-glucose. dTDP-glucose <=> dTDP-4-oxo-6-deoxy-D-glucose + H2O (R06513, EC 4.2.1.46). Catalysed by dTDP-glucose 4,6-dehydratase: rfbB (M6D93_14810).
3. dTDP-4-oxo-6-deoxy-D-glucose <=> dTDP-4-dehydro-beta-L-rhamnose (R06514, EC 5.1.3.13). Catalysed by dTDP-4-dehydrorhamnose 3,5-epimerase: M6D93_13215.
4. dTDP-4-dehydro-beta-L-rhamnose => dTDP-L-rhamnose. dTDP-L-rhamnose + NADP+ <=> dTDP-4-dehydro-beta-L-rhamnose + NADPH + H+ (R02777, EC 1.1.1.133). Catalysed by dTDP-4-dehydrorhamnose reductase: rfbD (M6D93_14805).

Further reactions
* UDP-glucose => UDP-glucuronate. UDP-glucose + H2O + 2 NAD+ <=> UDP-glucuronate + 2 NADH + 2 H+ (R00286, EC 1.1.1.22). Catalysed by UDPglucose 6-dehydrogenase: M6D93_06115.
* D-Glucose 1-phosphate <=> UDP-glucose. UTP + D-Glucose 1-phosphate <=> Diphosphate + UDP-glucose (R00289, EC 2.7.7.9). Catalysed by UTP--glucose-1-phosphate uridylyltransferase: M6D93_04350.
* N-Acetyl-alpha-D-glucosamine 1-phosphate => UDP-N-acetyl-alpha-D-glucosamine. UTP + N-Acetyl-alpha-D-glucosamine 1-phosphate <=> Diphosphate + UDP-N-acetyl-alpha-D-glucosamine (R00416, EC 2.7.7.23). Catalysed by bifunctional UDP-N-acetylglucosamine pyrophosphorylase / glucosamine-1-phosphate N-acetyltransferase: glmU (M6D93_04865).

Other genes on the map
* M6D93_02425: NAD-dependent epimerase/dehydratase family protein [K01784; EC 5.1.3.2]
* galE (M6D93_16175): UDP-glucose 4-epimerase GalE [K01784; EC 5.1.3.2]
* glf (M6D93_16785): UDP-galactopyranose mutase [K01854; EC 5.4.99.9]
* manA (M6D93_14655): mannose-6-phosphate isomerase, class I [K01809; EC 5.3.1.8]
* M6D93_14675: phosphomannomutase/phosphoglucomutase [K01840; EC 5.4.2.8]
* M6D93_16050: phospho-sugar mutase [K01840; EC 5.4.2.8]

Compounds on the reference map, across all species
UDP-glucose; UDP-N-acetyl-alpha-D-glucosamine; UDP-alpha-D-galactose; D-Fructose 6-phosphate; GDP-mannose; D-Glucose 1-phosphate; CMP-N-acetylneuraminate; UDP-glucuronate; UDP-N-acetyl-D-galactosamine; N-Acetylneuraminate; D-Mannose 6-phosphate; GDP-L-fucose; CDP-glucose; UDP-D-galacturonate; D-Mannose 1-phosphate; N-Acetyl-D-mannosamine; dTDP-4-dehydro-beta-L-rhamnose; dTDP-glucose; UDP-N-acetyl-D-mannosamine; CDP-4-dehydro-6-deoxy-D-glucose; GDP-4-dehydro-6-deoxy-D-mannose; CDP-abequose; UDP-L-iduronate; GDP-6-deoxy-D-talose; GDP-6-deoxy-D-mannose; dTDP-6-deoxy-beta-L-talose; dTDP-L-rhamnose; CDP-3,6-dideoxy-D-glucose; CDP-3,6-dideoxy-D-mannose; UDP-alpha-D-galactofuranose; dTDP-4-amino-4,6-dideoxy-D-glucose; CDP-4-dehydro-3,6-dideoxy-D-glucose; dTDP-4-amino-4,6-dideoxy-D-galactose; N-Acetyl-alpha-D-glucosamine 1-phosphate; UDP-N-acetyl-2-amino-2-deoxy-D-glucuronate; UDP-2-acetamido-4-dehydro-2,6-dideoxyglucose; UDP-2-acetamido-4-amino-2,4,6-trideoxy-alpha-D-glucose; dTDP-4-acetamido-4,6-dideoxy-D-glucose; UDP-N-acetyl-D-mannosaminouronate; dTDP-D-fucose; dTDP-4-oxo-6-deoxy-D-glucose; dTDP-3-oxo-6-deoxy-D-glucose; dTDP-3-amino-3,6-dideoxy-D-glucose; UDP-N-acetyl-D-galactosaminuronic acid; CDP-4-dehydro-3,6-dideoxy-D-glucose epimer; CDP-ascarylose; UDP-2,3-diacetamido-2,3-dideoxy-alpha-D-glucuronate; UDP-2,3-diacetamido-2,3-dideoxy-alpha-D-mannuronate; UDP-2-acetamido-2,6-dideoxy-beta-L-arabino-hexos-4-ulose; dTDP-3-amino-3,6-dideoxy-alpha-D-galactopyranose; dTDP-3-dehydro-6-deoxy-alpha-D-galactopyranose; UDP-4-amino-4,6-dideoxy-N-acetyl-beta-L-altrosamine; UDP-2,4-bis(acetamido)-2,4,6-trideoxy-beta-L-altropyranose; 2,4-Bis(acetamido)-2,4,6-trideoxy-beta-L-altropyranose; Pseudaminic acid; CMP-pseudaminic acid; dTDP-3-acetamido-3,6-dideoxy-alpha-D-galactopyranose; UDP-2-acetamido-3-amino-2,3-dideoxy-alpha-D-glucuronate; UDP-2-acetamido-2-deoxy-alpha-D-ribo-hex-3-uluronate; dTDP-4-acetamido-4,6-dideoxy-alpha-D-galactose; GDP-4-dehydro-3,6-dideoxy-alpha-D-mannose; GDP-beta-L-colitose; GDP-4-amino-4,6-dideoxy-alpha-D-mannose; GDP-4-acetamido-4,6-dideoxy-alpha-D-mannose; dTDP-alpha-D-fucofuranose; UDP-2-acetamido-2,6-dideoxy-beta-L-talose; UDP-2-acetamido-2,6-dideoxy-beta-L-lyxo-4-hexulose; UDP-N-acetyl-beta-L-fucosamine; UDP-2-acetamido-2-deoxy-alpha-D-galacturonamide; UDP-2,3-dideoxy-2-acetamido-3-acetamidino-alpha-D-mannuronic acid; UDP-2-acetamido-4-(D-alanylamino)-2,4,6-trideoxy-alpha-D-glucopyranose; UDP-2-acetamido-4-(D-alanylamino)-2,4,6-trideoxy-alpha-D-mannopyranose; 2-Acetamido-4-(D-alanylamino)-2,4,6-trideoxy-D-mannopyranose; 5-N-Acetyl-7-N-(D-alanyl)-legionaminic acid; CMP-5-N-acetyl-7-N-(D-alanyl)-legionaminic acid; UDP-2,4-diacetamido-2,4,6-trideoxy-beta-L-idose; UDP-2,4-diacetamido-2,4,6-trideoxy-beta-L-gulose; 2,4-Diacetamido-2,4,6-trideoxy-beta-L-gulose; 5,7-Diacetamido-3,5,7,9-tetradeoxy-L-glycero-D-galacto-non-2-ulosonic acid; CMP-5,7-diacetamido-3,5,7,9-tetradeoxy-L-glycero-D-galacto-non-2-ulosonic acid; dTDP-3-acetamido-3,6-dideoxy-alpha-D-glucose; UDP-2-acetamido-2,6-dideoxy-beta-L-mannose; UDP-2-acetamido-2,6-dideoxy-beta-L-glucose; UDP-2-acetamido-2,6-dideoxy-alpha-D-galactose; UDP-2-acetamido-2,6-dideoxy-alpha-D-glucose; UDP-2,6-dideoxy-2-acetamidino-beta-L-galactose; UDP-4-amino-4,6-dideoxy-N-acetyl-beta-L-idosamine; GDP-N-formyl-alpha-D-perosamine; UDP-2-acetamido-4-amino-2,4,6-trideoxy-D-galactose; UDP-2-acetamido-2-deoxy-L-altruronic acid

Modules complete in this genome
* dTDP-L-Rha biosynthesis, Glc-1P => dTDP-L-Rha (M00793)

Related pathways
* Amino sugar and nucleotide sugar metabolism
